L-arabinose degradation via L-ribulose in Escherichia coli O157:H7

Class: Carbohydrate degradation. Proteins placed by automatic annotation (unreviewed entries).

Sub-pathway: D-xylulose 5-phosphate from L-arabinose (bacterial route)
Step 3 of 3: L-ribulose-5-phosphate 4-epimerase (EC 5.1.3.4). Genes: araD (ECs_0065, Q8XA08)
  L-ribulose 5-phosphate = D-xylulose 5-phosphate [RHEA:22368]
